MapMan bin: Chromatin organisation > post-translational histone modification > histone lysine methylation > COMPASS histone trimethylation complex > component ASH2
Species: Chenopodium quinoa
Database: MapMan bin assignment (PLAZA 5.0)
Identifier: 12.3.3.1.1
Parent bin: Chromatin organisation > post-translational histone modification > histone lysine methylation > COMPASS histone trimethylation complex

Genes assigned to this bin (2):
- AUR62019327
- AUR62000146
